Protein lipoylation via endogenous pathway in Arenibacter aquaticus

Class: Protein modification. Proteins placed by automatic annotation (unreviewed entries).

Sub-pathway: protein N(6)-(lipoyl)lysine from octanoyl-[acyl-carrier-protein]
Step 1 of 2: lipoyl(octanoyl) transferase (EC 2.3.1.181). Genes: lipB (EHW67_03165, A0A430K556)
  octanoyl-[ACP] + L-lysyl-[protein] = N(6)-octanoyl-L-lysyl-[protein] + holo-[ACP] + H(+) [RHEA:17665]
Step 2 of 2: lipoyl synthase (EC 2.8.1.8). Genes: lipA (EHW67_15385, A0A430K0S0)
  [[Fe-S] cluster scaffold protein carrying a second [4Fe-4S](2+) cluster] + N(6)-octanoyl-L-lysyl-[protein] + 2 oxidized [2Fe-2S]-[ferredoxin] + 2 S-adenosyl-L-methionine + 4 H(+) = [[Fe-S] cluster scaffold protein] + N(6)-[(R)-dihydrolipoyl]-L-lysyl-[protein] + 4 Fe(3+) + 2 hydrogen sulfide + 2 5'-deoxyadenosine + 2 L-methionine + 2 reduced [2Fe-2S]-[ferredoxin] [RHEA:16585]
